Gut microbiome atlas model msp_0624: One carbon pool by folate
Organism: unclassified Ruminococcaceae (metagenomic species pangenome msp_0624)
8 reactions.
The model file names no subsystems; reactions are grouped by the subsystem or pathway that their identifiers have in BiGG, VMH, KEGG or MetaCyc, so a group may be only a fragment of its pathway.

reaction | equation | compartment | EC | gene rule | PMID
5,10-methylenetetrahydrofolate:NADP+ oxidoreductase | NADP + 5-10-Methylenetetrahydrofolate <-> NADPH + 5-10-Methenyltetrahydrofolate | cytosol | 1.5.1.5 | - | -
5,10-Methenyltetrahydrofolate 5-hydrolase(decyclizing) | H2O + 5-10-Methenyltetrahydrofolate <-> H+ + 10-Formyltetrahydrofolate | cytosol | 3.5.4.9, 6.3.4.3 | - | -
10-Formyltetrahydrofolate:L-methionyl-tRNA N-formyltransferase | 10-Formyltetrahydrofolate + L-Methionyl-tRNA -> H+ + Tetrahydrofolate + N-Formylmethionyl-tRNA | cytosol | 2.1.2.9 | - | -
Formate:tetrahydrofolate ligase (ADP-forming) | ATP + Formate + Tetrahydrofolate -> ADP + Phosphate + 10-Formyltetrahydrofolate | cytosol | 3.5.4.9, 6.3.4.3 | - | -
5,6,7,8-Tetrahydrofolate:NAD+ oxidoreductase | 2 NAD + Tetrahydrofolate <-> 2 NADH + 2 H+ + Folate | cytosol | 1.5.1.3 | - | -
rxn03005 | H2O + 5-10-Methenyltetrahydrofolate + GAR -> 2 H+ + Tetrahydrofolate + N-Formyl-GAR | cytosol | 2.1.2.2 | - | -
5-methyltetrahydrofolate:NADP+ oxidoreductase | NADPH + H+ + 5-10-Methylenetetrahydrofolate -> NADP + 5-Methyltetrahydrofolate | cytosol | 1.5.1.20, 1.7.99.5 | - | -
5-methyltetrahydrofolate:NAD+ oxidoreductase | NADH + H+ + 5-10-Methylenetetrahydrofolate -> NAD + 5-Methyltetrahydrofolate | cytosol | 1.5.1.20 | - | -